Protein homeostasis > ubiquitin-proteasome system > ubiquitin-fold protein deconjugation > ubiquitin deconjugation > OTU deubiquitinase activities > deubiquitinase (OTU1)
Solanum lycopersicum, MapMan bin assignment (PLAZA 5.0)

Identifier: 19.2.3.1.2.1
Parent bin: Protein homeostasis > ubiquitin-proteasome system > ubiquitin-fold protein deconjugation > ubiquitin deconjugation > OTU deubiquitinase activities

Genes assigned to this bin (1):
- LOC101267016 (OVARIAN TUMOR DOMAIN-containing deubiquitinating enzyme 1)
